Organism: Lotus japonicus
Source: MapMan bin assignment (PLAZA 5.0)

Genes assigned to this bin (2):
- LjContig00439g0017906
- LjContig00446g0026709

MapMan bin: Cellular respiration > oxidative phosphorylation > ATP synthase complex > membrane MF0 subcomplex > subunit c
Identifier: 2.4.6.1.3
Parent bin: Cellular respiration > oxidative phosphorylation > ATP synthase complex > membrane MF0 subcomplex
